Lipoprotein biosynthesis (signal peptide cleavage) in Kribbella caucasensis

Class: Protein modification. Proteins placed by automatic annotation (unreviewed entries).

Other members. Genes: lspA (EV643_10581, A0A4R6KGC6)
